Cell wall organisation > hemicellulose > xylan > modification and degradation > endo-beta-1,4-xylanase
Medicago truncatula, MapMan bin assignment (PLAZA 5.0)

Identifier: 21.2.2.2.4
Parent bin: Cell wall organisation > hemicellulose > xylan > modification and degradation

Genes assigned to this bin (2):
- Medtr1g017020
- Medtr3g103610
